# Fluid shear stress and atherosclerosis - Vicugna pacos (alpaca)
KEGG pathway vpc05418
Organism: Vicugna pacos (alpaca) (Eukaryotes > Animals > Mammals > Artiodactyla)
The steps and any description are KEGG's general ones. This genome's genes are matched to them by orthology.
Class: Human Diseases > Cardiovascular disease

Interactions and regulation (reference wiring, genes placed by orthology):
- Key: -> activation, -| inhibition, => induced expression, =| repressed expression, --- binding, -+- dissociation, ..> indirect effect, -/- lost interaction, ... state change.
- Tetrahydrobiopterin is linked to NOS3 (relation type not given)
- NOS3 -> Nitric oxide
- Heparan sulfate/Chondroitin sulfate/Hyaluronate --- GPC1/SDC1/SDC4
- GPC1/SDC1/SDC4 -> the complex of NOS3 + CAV1/CAV2/CAV3 + CALM2 group (CALM2, CALM3, CALM1, CALML5, CALML4, 102532310 [CALM]) + HSP90AA1/HSP90AB1/HSP90B1 (indirect effect)
- Calcium cation -> NOS3 (indirect effect)
- KEAP1 -+- NFE2L2
- NFE2L2 => HMOX1; GSTA4 group (GSTA4, GSTO1, MGST2, MGST3, MGST1, GSTP1, 102525826 [GST], 102526214 [GST], 102526650 [GST], 102527093 [GST], 102527515 [GST], 102527951 [GST], 102528032 [GST], 102531210 [GST], 102532740 [GST], 102533256 [GST], 107034286 [GST], 116277920 [GST], 102538267 [GSTP], 102541613 [GSTP]); NQO1; SQSTM1; TXN/TXN2; NOS3; NPPC; ASS1; PLAT
- PECAM1 -> PIK3CD group (PIK3CD, PIK3CB, PIK3CA, PIK3R1, PIK3R3, PIK3R2) (indirect effect)
- PIK3CD group -> AKT1/AKT3/AKT2; ITGA2B/ITGAV/ITGB3 (indirect effect)
- AKT1/AKT3/AKT2 -> NOS3 (phosphorylation)
- ITGA2B/ITGAV/ITGB3 -> SRC
- SRC -> PTK2 (phosphorylation)
- PTK2 -> AKT1/AKT3/AKT2 (indirect effect)
- PTK2 -> ARHGEF2
- ARHGEF2 -> RHOA
- RHOA -> ACTG1 group (ACTG1, ACTB, 102527650 [ACTB_G1], 102532595 [ACTB_G1], 102535408 [ACTB_G1], 102535619 [ACTB_G1], 102541205 [ACTB_G1], 107032833 [ACTB_G1])
- the complex of CDH5 + KDR + CTNNB1 -> PRKAA1/PRKAA2; PIK3CD group (indirect effect)
- MAP2K5 -> MAPK7 (phosphorylation)
- MAPK7 -> NFE2L2 (phosphorylation)
- NFE2L2 -> DUSP1 (indirect effect)
- DUSP1 -| MAPK8/MAPK10/MAPK9; MAPK12 group (MAPK12, MAPK11, MAPK14, MAPK13) (phosphorylation)
- MAPK12 group -> FOS/JUN (phosphorylation)
- FOS/JUN => MMP2/MMP9; CTSL/CTSV; 102526463 [CCL2]; VCAM1; ICAM1; SELE; TNF; IL1A/IL1B; IFNG; PDGFA/PDGFB; EDN1; VEGFA
- MAPK8/MAPK10/MAPK9 -> FOS/JUN (phosphorylation)
- the complex of CDH5 + PECAM1 + KDR -> ITGAV/ITGB3 (indirect effect)
- ITGAV/ITGB3 -> NFKB1/RELA (indirect effect)
- NFKB1/RELA => MMP2/MMP9; CTSL/CTSV; 102526463 [CCL2]; VCAM1; ICAM1; SELE; TNF; IL1A/IL1B; IFNG; PDGFA/PDGFB; EDN1; VEGFA
- TNFRSF1A -> MAP3K7; MAP3K5 (indirect effect)
- MAP3K7 -> IKBKG/CHUK/IKBKB (phosphorylation)
- IKBKG/CHUK/IKBKB -> NFKB1/RELA (indirect effect)
- MAP3K5 -> MAP2K4/MAP2K7; MAP2K4/MAP2K6 (phosphorylation)
- MAP2K4/MAP2K6 -> MAPK12 group (phosphorylation)
- MAP2K4/MAP2K7 -> MAPK8/MAPK10/MAPK9 (phosphorylation)
- IL1R1/IL1R2 -> MAP3K7; MAP3K5 (indirect effect)
- TP53 --- SUMO3 group (SUMO3, SUMO2, SUMO1, 102539507 [SUMO])
- BMP4/102544403 [BMP4] -> BMPR2 group (BMPR2, ACVR2A, ACVR2B, ACVR1, BMPR1A, BMPR1B)
- BMPR2 group -> the complex of NOX1 + CYBA + NCF1 + NCF2 + RAC1/RAC2/RAC3 (indirect effect)
- the complex of NOX1 + CYBA + NCF1 + NCF2 + RAC1/RAC2/RAC3 -> Superoxide (indirect effect)
- Peroxynitrite -> PRKCZ (indirect effect)
- PRKCZ -| MAPK7 (phosphorylation)
- PRKCZ --- PIAS4
- the complex of PIAS4 + PRKCZ -> the complex of TP53 + SUMO3 group
- TP53 -| BCL2 (indirect effect)

Genes:
- NQO1 (102544127): NAD(P)H dehydrogenase [quinone] 1 isoform X1 [K00355; EC 1.6.5.2]
- HMOX1 (102535912): heme oxygenase 1 [K00510; EC 1.14.14.18]
- 102525826: glutathione S-transferase theta-1 isoform X2 [K00799; EC 2.5.1.18]
- 102526214: glutathione S-transferase theta-4 isoform X2 [K00799; EC 2.5.1.18]
- 102526650: glutathione S-transferase Mu 4 isoform X1 [K00799; EC 2.5.1.18]
- 102527093: glutathione S-transferase Mu 1-like [K00799; EC 2.5.1.18]
- 102527515: glutathione S-transferase Mu 1 isoform X2 [K00799; EC 2.5.1.18]
- GSTA4 (102527773): glutathione S-transferase A4 [K00799; EC 2.5.1.18]
- 102527951: glutathione S-transferase Mu 3 [K00799; EC 2.5.1.18]
- 102528032: glutathione S-transferase alpha-4-like [K00799; EC 2.5.1.18]
- 102531210: glutathione S-transferase Mu 1-like isoform X1 [K00799; EC 2.5.1.18]
- 102532740: glutathione S-transferase omega-2 isoform X1 [K00799; EC 2.5.1.18]
- GSTO1 (102533152): glutathione S-transferase omega-1 [K00799; EC 2.5.1.18]
- 102533256: glutathione S-transferase alpha M14 [K00799; EC 2.5.1.18]
- MGST2 (102538301): microsomal glutathione S-transferase 2 [K00799; EC 2.5.1.18]
- MGST3 (102541395): microsomal glutathione S-transferase 3 [K00799; EC 2.5.1.18]
- MGST1 (102541787): microsomal glutathione S-transferase 1 [K00799; EC 2.5.1.18]
- 107034286: glutathione S-transferase-like [K00799; EC 2.5.1.18]
- 116277920: glutathione S-transferase A1 isoform X1 [K00799; EC 2.5.1.18]
- PIK3CD (102524821): phosphatidylinositol 4,5-bisphosphate 3-kinase catalytic subunit delta isoform [K00922; EC 2.7.1.153]
- PIK3CB (102540289): phosphatidylinositol 4,5-bisphosphate 3-kinase catalytic subunit beta isoform [K00922; EC 2.7.1.153]
- PIK3CA (102543068): phosphatidylinositol 4,5-bisphosphate 3-kinase catalytic subunit alpha isoform [K00922; EC 2.7.1.153]
- PLAT (102529271): tissue-type plasminogen activator [K01343; EC 3.4.21.68]
- CTSL (102526045): cathepsin L1 [K01365; EC 3.4.22.15]
- CTSV (102544875): cathepsin L2 [K01365; EC 3.4.22.15]
- MMP2 (102524948): 72 kDa type IV collagenase [K01398; EC 3.4.24.24]
- MMP9 (102528343): matrix metalloproteinase-9 [K01403; EC 3.4.24.35]
- ASS1 (102532182): argininosuccinate synthase isoform X2 [K01940; EC 6.3.4.5]
- CTNNB1 (102544568): catenin beta-1 [K02105]
- BCL2 (102538080): apoptosis regulator Bcl-2 [K02161]
- CALM2 (102531096): calmodulin-2 [K02183]
- 102532310: calmodulin-like [K02183]
- CALM3 (102533842): calmodulin-3 [K02183]
- CALM1 (102539425): calmodulin-1 [K02183]
- CALML5 (102542241): calmodulin-like protein 5 [K02183]
- CALML4 (102544854): LOW QUALITY PROTEIN: calmodulin-like protein 4 [K02183]
- NFKB1 (102532161): nuclear factor NF-kappa-B p105 subunit isoform X1 [K02580]
- PIK3R1 (102532395): phosphatidylinositol 3-kinase regulatory subunit alpha isoform X1 [K02649]
- PIK3R3 (102536225): phosphoinositide-3-kinase regulatory subunit alpha/beta/delta [K02649]
- PIK3R2 (102536302): phosphatidylinositol 3-kinase regulatory subunit beta [K02649]
- TNF (102541924): tumor necrosis factor [K03156]
- TNFRSF1A (102544341): tumor necrosis factor receptor superfamily member 1A [K03158]
- TXN (102536777): thioredoxin [K03671]
- TXN2 (102538762): thioredoxin, mitochondrial [K03671]
- HSP90AA1 (102528380): heat shock protein HSP 90-alpha isoform X1 [K04079]
- HSP90AB1 (102534574): heat shock protein HSP 90-beta [K04079]
- PDGFA (102532201): platelet-derived growth factor subunit A isoform X1 [K04359]
- FOS (102533186): proto-oncogene c-Fos [K04379]
- IL1A (102529843): interleukin-1 alpha [K04383]
- IL1R1 (102544667): interleukin-1 receptor type 1 [K04386]
- IL1R2 (102540563): interleukin-1 receptor type 2 isoform X1 [K04387]
- RAC1 (102543993): ras-related C3 botulinum toxin substrate 1 isoform X1 [K04392]
- MAP3K5 (102544996): mitogen-activated protein kinase kinase kinase 5 isoform X1 [K04426; EC 2.7.11.25]
- MAP3K7 (102534059): mitogen-activated protein kinase kinase kinase 7 isoform X1 [K04427; EC 2.7.11.25]
- MAP2K4 (102541172): dual specificity mitogen-activated protein kinase kinase 4 isoform X1 [K04430; EC 2.7.12.2]
- MAP2K7 (102525041): dual specificity mitogen-activated protein kinase kinase 7 isoform X1 [K04431; EC 2.7.12.2]
- MAP2K6 (102545165): dual specificity mitogen-activated protein kinase kinase 6 [K04433; EC 2.7.12.2]
- MAPK8 (102528221): mitogen-activated protein kinase 8 isoform X1 [K04440; EC 2.7.11.24]
- MAPK10 (102539859): mitogen-activated protein kinase 10 [K04440; EC 2.7.11.24]
- MAPK9 (102543430): mitogen-activated protein kinase 9 isoform X1 [K04440; EC 2.7.11.24]
- MAPK12 (102525219): mitogen-activated protein kinase 12 isoform X7 [K04441; EC 2.7.11.24]
- MAPK11 (102531650): mitogen-activated protein kinase 11 isoform X1 [K04441; EC 2.7.11.24]
- MAPK14 (102540698): mitogen-activated protein kinase 14 [K04441; EC 2.7.11.24]
- MAPK13 (102541290): mitogen-activated protein kinase 13 isoform X1 [K04441; EC 2.7.11.24]
- JUN (102541687): LOW QUALITY PROTEIN: transcription factor AP-1 [K04448]
- TP53 (102530959): cellular tumor antigen p53 [K04451]
- MEF2C (102535279): myocyte-specific enhancer factor 2C isoform X9 [K04454]
- AKT1 (102526860): RAC-alpha serine/threonine-protein kinase isoform X1 [K04456; EC 2.7.11.1]
- AKT3 (102542031): RAC-gamma serine/threonine-protein kinase isoform X1 [K04456; EC 2.7.11.1]
- AKT2 (102546009): RAC-beta serine/threonine-protein kinase isoform X1 [K04456; EC 2.7.11.1]
- MAP2K5 (102532036): dual specificity mitogen-activated protein kinase kinase 5 isoform X1 [K04463; EC 2.7.12.2]
- MAPK7 (102541255): mitogen-activated protein kinase 7 [K04464; EC 2.7.11.24]
- CHUK (102534431): LOW QUALITY PROTEIN: inhibitor of nuclear factor kappa-B kinase subunit alpha [K04467; EC 2.7.11.10]
- RHOA (102534196): transforming protein RhoA [K04513]
- IL1B (102529565): interleukin-1 beta [K04519]
- BMP4 (102531340): bone morphogenetic protein 4 [K04662]
- 102544403: bone morphogenetic protein 4 [K04662]
- ACVR2A (102524712): activin receptor type-2A [K04670; EC 2.7.11.30]
- BMPR2 (102545718): bone morphogenetic protein receptor type-2 isoform X1 [K04671; EC 2.7.11.30]
- BMPR1A (102538650): bone morphogenetic protein receptor type-1A [K04673; EC 2.7.11.30]
- ACVR1 (102535686): activin receptor type-1 [K04675; EC 2.7.11.30]
- IFNG (102534412): interferon gamma [K04687]
- RELA (102540197): transcription factor p65 isoform X1 [K04735]
- TRPV4 (102536090): transient receptor potential cation channel subfamily V member 4 [K04973]
- KDR (102537256): vascular endothelial growth factor receptor 2 [K05098; EC 2.7.10.1]
- VEGFA (102536403): vascular endothelial growth factor A isoform X1 [K05448]
- NFE2L2 (102533851): nuclear factor erythroid 2-related factor 2 [K05638]
- ACTG1 (102526754): actin, cytoplasmic 2 [K05692]
- 102527650: actin, cytoplasmic 1-like [K05692]
- 102532595: actin, cytoplasmic 1-like [K05692]
- ACTB (102534524): actin, cytoplasmic 1 [K05692]
- 102535408: actin, cytoplasmic 1-like [K05692]
- 102535619: actin, cytoplasmic 1-like [K05692]
- 102541205: actin, cytoplasmic 1-like [K05692]
- 107032833: actin, cytoplasmic 1-like [K05692]
- SRC (102526522): proto-oncogene tyrosine-protein kinase Src isoform X2 [K05704; EC 2.7.10.2]
- PTK2 (102530388): focal adhesion kinase 1 isoform X1 [K05725; EC 2.7.10.2]
- SDC1 (102530397): syndecan 1 [K06257]
- CAV1 (102537727): caveolin 1 [K06278]
- PECAM1 (102538551): platelet/endothelial cell adhesion molecule [K06471]
- ITGA2B (102543852): integrin alpha-IIb [K06476]
- ITGAV (102538173): integrin alpha-V isoform X1 [K06487]
- ICAM1 (102528180): intercellular adhesion molecule 1 isoform X1 [K06490]
- ITGB3 (102530771): integrin beta-3 [K06493]
- SELE (102529511): selectin, endothelial cell [K06494]
- VCAM1 (102537169): vascular cell adhesion molecule 1 [K06527]
- CDH5 (102543962): LOW QUALITY PROTEIN: cadherin-5 [K06533]
- PRKAA1 (102535416): 5'-AMP-activated protein kinase catalytic subunit alpha-1 [K07198; EC 2.7.11.31]
- PRKAA2 (102539712): 5'-AMP-activated protein kinase catalytic subunit alpha-2 [K07198; EC 2.7.11.31]
- IKBKB (102528824): inhibitor of nuclear factor kappa-B kinase subunit beta isoform X1 [K07209; EC 2.7.11.10]
- IKBKG (102541871): NF-kappa-B essential modulator isoform X1 [K07210]
- RAC2 (102541733): ras-related C3 botulinum toxin substrate 2 isoform X1 [K07860]
- RAC3 (102545613): ras-related C3 botulinum toxin substrate 3 isoform X1 [K07861]
- NOX1 (102531718): NADPH oxidase 1 [K08008]
- CYBA (102539436): cytochrome b-245 light chain isoform X3 [K08009]
- NCF2 (102537415): neutrophil cytosol factor 2 [K08010]
- NCF1 (102539399): LOW QUALITY PROTEIN: neutrophil cytosol factor 1 [K08011]
- GPC1 (102531148): glypican 1 [K08107]
- MEF2A (102534028): MADS-box transcription enhancer factor 2A [K09260]
- HSP90B1 (102525938): endoplasmin [K09487]
- KEAP1 (102529949): kelch-like protein 19 [K10456]
- SUMO3 (102529031): small ubiquitin-related modifier [K12160]
- SUMO2 (102530322): small ubiquitin-related modifier [K12160]
- 102539507: small ubiquitin-related modifier [K12160]
- SUMO1 (102544503): small ubiquitin-related modifier [K12160]
- NPPC (102545899): natriuretic peptide C [K12336]
- ARHGEF2 (102538795): LOW QUALITY PROTEIN: rho guanine nucleotide exchange factor 2 [K12791]
- CAV2 (102537479): caveolin 2 [K12958]
- CAV3 (102531139): caveolin 3 [K12959]
- NOS3 (102536194): nitric oxide synthase, endothelial [K13242; EC 1.14.13.39]
- BMPR1B (102531544): bone morphogenetic protein receptor type-1B isoform X3 [K13578; EC 2.7.11.30]
- ACVR2B (102539874): activin receptor type-2B isoform X1 [K13596; EC 2.7.11.30]
- SQSTM1 (102545164): sequestosome-1 [K14381]
- 102526463: C-C motif chemokine 2 [K14624]
- PIAS4 (102536898): E3 SUMO-protein ligase PIAS4 [K16065; EC 2.3.2.27]
- SDC4 (102540458): syndecan 4 [K16338]
- EDN1 (102528569): endothelin-1 [K16366]
- PDGFB (102530206): platelet-derived growth factor subunit B [K17386]
- PRKCZ (102544003): protein kinase C zeta type [K18952; EC 2.7.11.13]
- DUSP1 (102538892): dual specificity protein phosphatase 1 [K21278; EC 3.1.3.16, 3.1.3.48]
- GSTP1 (102537998): glutathione S-transferase P [K23790; EC 2.5.1.18]
- 102538267: glutathione S-transferase P [K23790; EC 2.5.1.18]
- 102541613: glutathione S-transferase P-like [K23790; EC 2.5.1.18]
